Pathway: Naphthalene degradation - Aliisedimentitalea scapharcae
KEGG pathway asca00626
Organism: Aliisedimentitalea scapharcae (Prokaryotes > Bacteria > Alphaproteobacteria > Aliisedimentitalea)
Projected from a reference pathway through KEGG orthologs, so not all of it need apply to this organism.
Class: Metabolism > Xenobiotics biodegradation and metabolism

Reactions
- Naphthalene => cis-1,2-Dihydronaphthalene-1,2-diol. Naphthalene + Oxygen + NADH + H+ <=> cis-1,2-Dihydronaphthalene-1,2-diol + NAD+ (R02968, EC 1.14.12.12). Catalysed by naphthalene 1,2-dioxygenase ferredoxin component: QEZ52_16380.
- Salicylate => 2,5-Dihydroxybenzoate. Salicylate + NADH + Oxygen + H+ <=> 2,5-Dihydroxybenzoate + NAD+ + H2O (R07709, EC 1.14.13.172). Catalysed by naphthalene 1,2-dioxygenase ferredoxin component: QEZ52_16380.
- Salicylate => 2,5-Dihydroxybenzoate. Salicylate + NADPH + Oxygen + H+ <=> 2,5-Dihydroxybenzoate + NADP+ + H2O (R07710, EC 1.14.13.172). Catalysed by naphthalene 1,2-dioxygenase ferredoxin component: QEZ52_16380.
- 1-Methylnaphthalene => cis-1,2-Dihydroxy-1,2-dihydro-8-methylnaphthalene. 1-Methylnaphthalene + Oxygen + NADH + H+ <=> cis-1,2-Dihydroxy-1,2-dihydro-8-methylnaphthalene + NAD+ (R06909, EC 1.14.12.12). Catalysed by naphthalene 1,2-dioxygenase ferredoxin component: QEZ52_16380.
- 1-Hydroxymethylnaphthalene => 1-Naphthaldehyde. 1-Hydroxymethylnaphthalene + NAD+ <=> 1-Naphthaldehyde + NADH + H+ (R06917, EC 1.1.1.1). Catalysed by S-(hydroxymethyl)glutathione dehydrogenase / alcohol dehydrogenase: QEZ52_03645, QEZ52_17300.
- (2-Naphthyl)methanol => 2-Naphthaldehyde. (2-Naphthyl)methanol + NAD+ <=> 2-Naphthaldehyde + NADH + H+ (R06927, EC 1.1.1.1). Catalysed by S-(hydroxymethyl)glutathione dehydrogenase / alcohol dehydrogenase: QEZ52_03645, QEZ52_17300.
- (2-Naphthyl)methanol => cis-1,2-Dihydroxy-1,2-dihydro-7-hydroxymethylnaphthalene. (2-Naphthyl)methanol + Oxygen + NADH + H+ <=> cis-1,2-Dihydroxy-1,2-dihydro-7-hydroxymethylnaphthalene + NAD+ (R06930, EC 1.14.12.12). Catalysed by naphthalene 1,2-dioxygenase ferredoxin component: QEZ52_16380.
- 2-Methylnaphthalene => cis-1,2-Dihydroxy-1,2-dihydro-7-methylnaphthalene. 2-Methylnaphthalene + Oxygen + NADH + H+ <=> cis-1,2-Dihydroxy-1,2-dihydro-7-methylnaphthalene + NAD+ (R06937, EC 1.14.12.12). Catalysed by naphthalene 1,2-dioxygenase ferredoxin component: QEZ52_16380.

Other genes on the map
- QEZ52_15380
